A KEGG organism pathway
Organism: Desulfarculus baarsii (Prokaryotes > Bacteria > Thermodesulfobacteriota > Desulfarculus)
Derived from the reference map by orthology, which does not show that the pathway is active here.

Reactions:
L-Alanine <=> D-Alanine (R00401, EC 5.1.1.1). Catalysed by alanine racemase: Deba_2859.
D-Alanine => D-Alanyl-D-alanine. ATP + 2 D-Alanine <=> ADP + Orthophosphate + D-Alanyl-D-alanine (R01150, EC 6.3.2.4). Catalysed by D-alanine-D-alanine ligase: Deba_0210, Deba_0211.
D-Glutamine => D-Glutamate. D-Glutamine + H2O <=> D-Glutamate + Ammonia (R01579, EC 3.5.1.2). Catalysed by phosphoribosylformylglycinamidine synthase subunit PurQ / glutaminase: Deba_0230.
D-Glutamate => UDP-N-acetylmuramoyl-L-alanyl-D-glutamate. ATP + UDP-N-acetylmuramoyl-L-alanine + D-Glutamate <=> ADP + Orthophosphate + UDP-N-acetylmuramoyl-L-alanyl-D-glutamate (R02783, EC 6.3.2.9). Catalysed by UDP-N-acetylmuramoylalanine--D-glutamate ligase: Deba_2791.
D-Cysteine => Pyruvate. D-Cysteine + H2O <=> Hydrogen sulfide + Ammonia + Pyruvate (R01874, EC 4.4.1.15). Catalysed by D-cysteine desulfhydrase: Deba_0147.
LL-2,6-Diaminoheptanedioate <=> meso-2,6-Diaminoheptanedioate (R02735, EC 5.1.1.7). Catalysed by diaminopimelate epimerase: Deba_1877.
meso-2,6-Diaminoheptanedioate => L-Lysine. meso-2,6-Diaminoheptanedioate <=> L-Lysine + CO2 (R00451, EC 4.1.1.20). Catalysed by diaminopimelate decarboxylase: Deba_1878.

Name of this pathway: D-Amino acid metabolism - Desulfarculus baarsii
KEGG pathway dbr00470
Class: Metabolism > Metabolism of other amino acids
